# Biotin metabolism - Mycolicibacterium sediminis
KEGG pathway msei00780
Organism: Mycolicibacterium sediminis (Prokaryotes > Bacteria > Actinomycetota > Mycolicibacterium)
The steps and any description are KEGG's general ones. This genome's genes are matched to them by orthology.
Class: Metabolism > Metabolism of cofactors and vitamins

Biotin (vitamin H or vitamin B7) is the essential cofactor of biotin-dependent carboxylases, such as pyruvate carboxylase and acetyl-CoA carboxylase. Mammals cannot synthesize biotin, while in bacteria, fungi, and plants it is synthesized from pimelate thioester through different pathways. In E. coli and many organisms, pimelate thioester is derived from malonyl-ACP. The pathway starts with the methylation to malonyl-ACP methyl ester, followed by the fatty acid chain elongation cycle to form pimeloyl-ACP methyl ester, which is then demethylated to form pimeloyl-ACP. Pimeloyl-ACP is converted to biotin through the final four steps in the biotin bicyclic ring assembly, which are conserved among biotin-producing organisms. In B. subtilis, biotin is derived from pimeloyl-ACP formed by oxidative cleavage of long-chain acyl-ACPs. Some bacteria synthesize biotin from pimeloyl-CoA derived from pimelate. Biotin is covalently attached to biotin-dependent carboxylase by biotin protein ligase, also known as holocarboxylase synthase in mammals, to form an active holocarboxylase. After degradation of the biotinylated carboxylase into biocytin, it is further degraded by biotinidase to release free biotin, which is recycled in holocarboxylase synthesis. Biotin is catabolized by beta-oxidation of the valeric acid side chain or oxidation of sulfur in the heterocyclic ring.

Biotin biosynthesis, pimeloyl-ACP/CoA => biotin (module M00123, complete in this genome):
(1) Pimeloyl-[acyl-carrier protein] => 8-Amino-7-oxononanoate. Pimeloyl-[acyl-carrier protein] + L-Alanine <=> 8-Amino-7-oxononanoate + Acyl-carrier protein + CO2 (R10124, EC 2.3.1.47). Catalysed by 8-amino-7-oxononanoate synthase: bioF1 (MSEDJ_38810).
(2) New starting compound: Pimeloyl-CoA => 8-Amino-7-oxononanoate. Pimeloyl-CoA + L-Alanine <=> 8-Amino-7-oxononanoate + CoA + CO2 (R03210, EC 2.3.1.47). Catalysed by 8-amino-7-oxononanoate synthase: bioF1.
(3) 8-Amino-7-oxononanoate => 7,8-Diaminononanoate. S-Adenosyl-L-methionine + 8-Amino-7-oxononanoate <=> S-Adenosyl-4-methylthio-2-oxobutanoate + 7,8-Diaminononanoate (R03231, EC 2.6.1.62). Catalysed by adenosylmethionine---8-amino-7-oxononanoate aminotransferase: bioA (MSEDJ_38800).
(4) 7,8-Diaminononanoate => Dethiobiotin. ATP + 7,8-Diaminononanoate + CO2 <=> ADP + Orthophosphate + Dethiobiotin (R03182, EC 6.3.3.3). Catalysed by dethiobiotin synthetase: bioD (MSEDJ_38820).
(5) Dethiobiotin => Biotin. Dethiobiotin + Sulfur donor + 2 S-Adenosyl-L-methionine + 2 e- + 2 H+ <=> Biotin + 2 L-Methionine + 2 5'-Deoxyadenosine (R01078, EC 2.8.1.6). Catalysed by biotin synthase: bioB (MSEDJ_38850).

Further reactions:
- Malonyl-[acp] methyl ester => 3-Ketoglutaryl-[acp] methyl ester. Malonyl-[acp] methyl ester + Malonyl-[acyl-carrier protein] <=> 3-Ketoglutaryl-[acp] methyl ester + CO2 + Acyl-carrier protein (R10115, EC 2.3.1.179). Catalysed by 3-oxoacyl-[acyl-carrier-protein] synthase II: fabF (MSEDJ_13470).
- 3-Ketoglutaryl-[acp] methyl ester => 3-Hydroxyglutaryl-[acp] methyl ester. 3-Ketoglutaryl-[acp] methyl ester + NADPH + H+ <=> 3-Hydroxyglutaryl-[acp] methyl ester + NADP+ (R10116, EC 1.1.1.100). Catalysed by 3-oxoacyl-[acyl-carrier protein] reductase: MSEDJ_05450, MSEDJ_10130, MSEDJ_14120, MSEDJ_15950, fabG4 (MSEDJ_16250), MSEDJ_25850, MSEDJ_29920, fabG_3 (MSEDJ_30370), fabG_4 (MSEDJ_31890), fabG_6 (MSEDJ_44300), MSEDJ_50840.
- Glutaryl-[acp] methyl ester => 3-Ketopimeloyl-[acp] methyl ester. Glutaryl-[acp] methyl ester + Malonyl-[acyl-carrier protein] <=> 3-Ketopimeloyl-[acp] methyl ester + CO2 + Acyl-carrier protein (R10119, EC 2.3.1.179). Catalysed by 3-oxoacyl-[acyl-carrier-protein] synthase II: fabF.
- 3-Ketopimeloyl-[acp] methyl ester => 3-Hydroxypimeloyl-[acp] methyl ester. 3-Ketopimeloyl-[acp] methyl ester + NADPH + H+ <=> 3-Hydroxypimeloyl-[acp] methyl ester + NADP+ (R10120, EC 1.1.1.100). Catalysed by 3-oxoacyl-[acyl-carrier protein] reductase: MSEDJ_05450, MSEDJ_10130, MSEDJ_14120, MSEDJ_15950, fabG4, MSEDJ_25850, MSEDJ_29920, fabG_3, fabG_4, fabG_6, MSEDJ_50840.
- 8-Amino-7-(carboxyamino)nonanoate => Dethiobiotin. 8-Amino-7-(carboxyamino)nonanoate + ATP <=> Dethiobiotin + ADP + Orthophosphate (R12934, EC 6.3.3.3). Catalysed by dethiobiotin synthetase: bioD.
- Biotin => Biotinyl-5'-AMP. ATP + Biotin <=> Diphosphate + Biotinyl-5'-AMP (R01074, EC 6.3.4.15). Catalysed by BirA family transcriptional regulator, biotin operon repressor / biotin---[acetyl-CoA-carboxylase] ligase: MSEDJ_27100.
- Biotinyl-5'-AMP => Holo-[carboxylase]. Biotinyl-5'-AMP + Apo-[carboxylase] <=> AMP + Holo-[carboxylase] (R05145, EC 6.3.4.15). Catalysed by BirA family transcriptional regulator, biotin operon repressor / biotin---[acetyl-CoA-carboxylase] ligase: MSEDJ_27100.
- Biotin sulfoxide => Biotin. Biotin sulfoxide + NADPH + H+ <=> Biotin + NADP+ + H2O (R10127, EC 1.-.-.-). Catalysed by biotin/methionine sulfoxide reductase: MSEDJ_35650.

Modules complete in this genome:
- Biotin biosynthesis, pimeloyl-ACP/CoA => biotin (M00123)
